D-ribose degradation in Halogeometricum rufum

Class: Carbohydrate metabolism. Proteins placed by automatic annotation (unreviewed entries).

Sub-pathway: D-ribose 5-phosphate from beta-D-ribopyranose
Step 2 of 2: ribokinase (EC 2.7.1.15). Genes: rbsK (SAMN04487947_3662, A0A1I6ISR6)
  D-ribose + ATP = D-ribose 5-phosphate + ADP + H(+) [RHEA:13697]
